# Glutathione metabolism - Roseovarius rhodophyticola
KEGG pathway rrl00480
Organism: Roseovarius rhodophyticola (Prokaryotes > Bacteria > Alphaproteobacteria > Roseovarius)
Projected from a reference pathway through KEGG orthologs, so not all of it need apply to this organism.
Only part of this genome's gene assignments is listed here.
Class: Metabolism > Metabolism of other amino acids

Reactions:
  gamma-L-Glutamyl-L-cysteine => Glutathione. ATP + gamma-L-Glutamyl-L-cysteine + Glycine <=> ADP + Orthophosphate + Glutathione (R00497, EC 6.3.2.3). Catalysed by glutathione synthase: gshB (RZS32_009580).
  NADPH + Glutathione disulfide => NADP+ + Glutathione. 2 Glutathione + NADP+ <=> Glutathione disulfide + NADPH + H+ (R00115, EC 1.8.1.7). Catalysed by glutathione reductase (NADPH): gorA (RZS32_007180).
  Glutathione => Glutathione disulfide. Hydrogen peroxide + 2 Glutathione <=> Glutathione disulfide + 2 H2O (R00274, EC 1.11.1.9). Catalysed by glutathione peroxidase: RZS32_008260.
  Glutathione => Cys-Gly + L-Glutamate. Glutathione + H2O <=> Cys-Gly + L-Glutamate (R00494, EC 3.4.19.13). Catalysed by gamma-glutamyltranspeptidase / glutathione hydrolase: RZS32_005235.
  Cys-Gly => Glycine + L-Cysteine. Cys-Gly + H2O <=> L-Cysteine + Glycine (R00899, EC 3.4.11.1, 3.4.11.2). Catalysed by leucyl aminopeptidase: RZS32_009715; aminopeptidase N: pepN (RZS32_003365).
  Glutathione + L-Amino acid => (5-L-Glutamyl)-L-amino acid + Cys-Gly. Glutathione + L-Amino acid <=> Cys-Gly + (5-L-Glutamyl)-L-amino acid (R01262, EC 2.3.2.2). Catalysed by gamma-glutamyltranspeptidase / glutathione hydrolase: RZS32_005235.
  R-S-Glutathione => R-S-Cysteinylglycine + L-Glutamate. R-S-Glutathione + H2O <=> R-S-Cysteinylglycine + L-Glutamate (R03916, EC 2.3.2.2). Catalysed by gamma-glutamyltranspeptidase / glutathione hydrolase: RZS32_005235.
  R-S-Cysteinylglycine => S-Substituted L-cysteine + Glycine. R-S-Cysteinylglycine + H2O <=> S-Substituted L-cysteine + Glycine (R04951, EC 3.4.11.1, 3.4.11.2). Catalysed by leucyl aminopeptidase: RZS32_009715; aminopeptidase N: pepN.
  NADP+ => NADPH. Isocitrate + NADP+ <=> 2-Oxoglutarate + CO2 + NADPH + H+ (R00267, EC 1.1.1.42). Catalysed by isocitrate dehydrogenase: RZS32_011455.
  NADP+ => NADPH. 6-Phospho-D-gluconate + NADP+ <=> D-Ribulose 5-phosphate + CO2 + NADPH + H+ (R01528, EC 1.1.1.44). Catalysed by 6-phosphogluconate dehydrogenase: gndA (RZS32_004145).
  NADP+ => NADPH. beta-D-Glucose 6-phosphate + NADP+ <=> D-Glucono-1,5-lactone 6-phosphate + NADPH + H+ (R02736, EC 1.1.1.363, 1.1.1.49). Catalysed by glucose-6-phosphate 1-dehydrogenase: zwf (RZS32_015485).
